Glyoxylate and dicarboxylate metabolism - Pieris brassicae (large cabbage white)
KEGG pathway pbx00630
Organism: Pieris brassicae (large cabbage white) (Eukaryotes > Animals > Insects > Lepidoptera)
The steps and any description are KEGG's general ones. This genome's genes are matched to them by orthology.
Class: Metabolism > Carbohydrate metabolism

Photorespiration (module M00532, partly present):
1) D-Ribulose 1,5-bisphosphate => 2-Phosphoglycolate + 3-Phospho-D-glycerate. Reaction R03140. No gene is listed for this step.
2) 2-Phosphoglycolate => Glycolate. 2-Phosphoglycolate + H2O <=> Glycolate + Orthophosphate (R01334, EC 3.1.3.18). Catalysed by phosphoglycolate phosphatase: 123708949.
3) Glycolate + Oxygen <=> Glyoxylate + Hydrogen peroxide (R00475, EC 1.1.3.15). Catalysed by (S)-2-hydroxy-acid oxidase: Hao (123717852).
4) Hydrogen peroxide => Oxygen. 2 Hydrogen peroxide <=> Oxygen + 2 H2O (R00009, EC 1.11.1.6). Catalysed by catalase: 123714437, 123714438, 123714599, Cat (123718635).
5) From the product of step 3: Glyoxylate + L-Glutamate => 2-Oxoglutarate + Glycine. Glycine + 2-Oxoglutarate <=> Glyoxylate + L-Glutamate (R00372, EC 2.6.1.44). Catalysed by alanine-glyoxylate transaminase / (R)-3-amino-2-methylpropionate-pyruvate transaminase: 123715367; alanine-glyoxylate transaminase / serine-glyoxylate transaminase / serine-pyruvate transaminase: Agxt (123710329).
  Alternative to step 5: Glyoxylate => Glycine. L-Alanine + Glyoxylate <=> Pyruvate + Glycine (R00369, EC 2.6.1.44). Catalysed by alanine-glyoxylate transaminase / (R)-3-amino-2-methylpropionate-pyruvate transaminase: 123715367; alanine-glyoxylate transaminase / serine-glyoxylate transaminase / serine-pyruvate transaminase: Agxt.
6) Glycine => L-Serine. 5,10-Methylenetetrahydrofolate + Glycine + H2O <=> Tetrahydrofolate + L-Serine (R00945, EC 2.1.2.1). Catalysed by glycine hydroxymethyltransferase: Shmt (123708274).
7) L-Serine + Glyoxylate <=> Hydroxypyruvate + Glycine (R00588, EC 2.6.1.45). Catalysed by alanine-glyoxylate transaminase / serine-glyoxylate transaminase / serine-pyruvate transaminase: Agxt.
8) Hydroxypyruvate => D-Glycerate. D-Glycerate + NAD+ <=> Hydroxypyruvate + NADH + H+ (R01388, EC 1.1.1.81). Catalysed by glyoxylate/hydroxypyruvate reductase: 123712859. Alternatively: D-Glycerate + NADP+ <=> Hydroxypyruvate + NADPH + H+ (R01392, EC 1.1.1.79, 1.1.1.81). Catalysed by glyoxylate/hydroxypyruvate reductase: 123712859.
9) D-Glycerate => 3-Phospho-D-glycerate. Reaction R01514. No gene is listed for this step.
10) From the product of step 7: Glycine => Ammonia. Glycine + Tetrahydrofolate + NAD+ <=> 5,10-Methylenetetrahydrofolate + Ammonia + CO2 + NADH + H+ (R01221, EC 1.4.1.27). Catalysed by glycine cleavage system P protein (glycine dehydrogenase): 123707356; dihydrolipoyl dehydrogenase: DLDH (123709009); glycine cleavage system T protein (aminomethyltransferase): 123710135; glycine cleavage system H protein: ppl (123710491), 123718964.

Glyoxylate cycle (module M00012, partly present):
1) Acetyl-CoA + Oxaloacetate <=> Citrate. Citrate + CoA <=> Acetyl-CoA + H2O + Oxaloacetate (R00351, EC 2.3.3.1). Catalysed by citrate synthase: kdn (123718377).
2) Citrate <=> cis-Aconitate. Citrate <=> cis-Aconitate + H2O (R01325, EC 4.2.1.3). Catalysed by aconitate hydratase: mAcon1 (123709128), 123714888.
3) cis-Aconitate <=> Isocitrate. Isocitrate <=> cis-Aconitate + H2O (R01900, EC 4.2.1.3). Catalysed by aconitate hydratase: mAcon1, 123714888.
4) Isocitrate => Glyoxylate. Reaction R00479. No gene is listed for this step.
5) Acetyl-CoA + Glyoxylate => (S)-Malate. Reaction R00472 or R00473 then R10612. No gene is listed for this step.
6) (S)-Malate <=> Oxaloacetate. (S)-Malate + NAD+ <=> Oxaloacetate + NADH + H+ (R00342, EC 1.1.1.37). Catalysed by malate dehydrogenase: Mdh1 (123717373); malate dehydrogenase: 123708042, 123710122, Mdh2 (123712823).

Further reactions:
  Acetyl-CoA => Acetoacetyl-CoA. 2 Acetyl-CoA <=> CoA + Acetoacetyl-CoA (R00238, EC 2.3.1.9). Catalysed by acetyl-CoA C-acetyltransferase: 123710501, Acat1 (123713410).
  Glycolate <=> Glyoxylate. Glycolate + NADP+ <=> Glyoxylate + NADPH + H+ (R00465, EC 1.1.1.79). Catalysed by glyoxylate/hydroxypyruvate reductase: 123712859.
  L-Glutamate => L-Glutamine. ATP + L-Glutamate + Ammonia <=> ADP + Orthophosphate + L-Glutamine (R00253, EC 6.3.1.2). Catalysed by glutamine synthetase: 123707309, 123718498, 123718552, 123720228, 123720639.
  Hydroxypyruvate <=> 2-Hydroxy-3-oxopropanoate (R01394, EC 5.3.1.22). Catalysed by hydroxypyruvate isomerase: Gip (123710142).
  D-Glycerate => 2-Phospho-D-glycerate. D-Glycerate + ATP <=> 2-Phospho-D-glycerate + ADP (R08572, EC 2.7.1.165). Catalysed by glycerate 2-kinase: 123720696.
  Acetate => Acetyl-CoA. ATP + Acetate + CoA <=> AMP + Diphosphate + Acetyl-CoA (R00235, EC 6.2.1.1). Catalysed by acetyl-CoA synthetase: AcCoAS (123718529).
  N-Formylderivatives => Formate. L-Formylkynurenine + H2O <=> Formate + L-Kynurenine (R01959, EC 3.5.1.9). Catalysed by arylformamidase: 123707410.

Compounds on the reference map, across all species:
Oxygen; CO2; Ammonia; Pyruvate; Acetyl-CoA; L-Glutamate; 2-Oxoglutarate; Hydrogen peroxide; Acetate; Oxaloacetate; Glycine; Succinate; Glyoxylate; L-Aspartate; Formate; L-Glutamine; L-Serine; Succinyl-CoA; Propanoyl-CoA; Glycerone phosphate; Butanoyl-CoA; (S)-Malate; Citrate; Glycolate; Hydroxypyruvate; 3-Phospho-D-glycerate; Oxalate; D-Glycerate; Glycolaldehyde; Isocitrate; Oxalyl-CoA; Acetoacetyl-CoA; cis-Aconitate; meso-Tartaric acid; 2-Phospho-D-glycerate; (S)-Methylmalonyl-CoA; Formyl-CoA; Crotonoyl-CoA; Pentanoyl-CoA; (R,R)-Tartaric acid; Dihydroxyfumarate; 2-Phosphoglycolate; 4-Hydroxy-2-oxoglutarate; 2-Hydroxy-3-oxopropanoate; D-Ribulose 1,5-bisphosphate; (R)-Methylmalonyl-CoA; Ethylene glycol; Mesaconate; 3-Ethylmalate; 3-Oxalomalate; 3-Propylmalate; Formyl phosphate; 2-Hydroxy-3-oxoadipate; 2-Hydroxy-3-oxosuccinate; trans-2,3-Epoxysuccinate; (R)-3-Hydroxybutanoyl-CoA; L-threo-3-Methylaspartate; L-Malyl-CoA; Iminoaspartate; L-erythro-3-Methylmalyl-CoA; 2-Methylfumaryl-CoA; N-Formylderivatives; (2S)-Ethylmalonyl-CoA; (2S)-Methylsuccinyl-CoA; D-erythro-3-Hydroxyaspartate; (2R)-Ethylmalonyl-CoA; D-Ribulose 1-phosphate

Modules complete in this genome:
  Glycine cleavage system (M00621)

Related pathways:
  Glycolysis / Gluconeogenesis; Citrate cycle (TCA cycle); Pentose phosphate pathway; Ascorbate and aldarate metabolism; Fatty acid degradation; Purine metabolism; Alanine, aspartate and glutamate metabolism; Glycine, serine and threonine metabolism; Cysteine and methionine metabolism; Pyruvate metabolism; Vitamin B6 metabolism; Nitrogen metabolism
